A KEGG organism pathway
Organism: Streptomyces rochei (Prokaryotes > Bacteria > Actinomycetota > Streptomyces)
The steps and any description are KEGG's general ones. This genome's genes are matched to them by orthology.

Reaction sequence 1 (genes listed for only part of it):
1) L-Lysine => 5-Aminopentanamide. L-Lysine + Oxygen <=> 5-Aminopentanamide + CO2 + H2O (R00449, EC 1.13.12.2). Catalysed by lysine 2-monooxygenase: SRO_6028.
2) 5-Aminopentanamide => 5-Aminopentanoate. 5-Aminopentanamide + H2O <=> 5-Aminopentanoate + Ammonia (R02273, EC 3.5.1.30). Catalysed by 5-aminopentanamidase: SRO_6027.
3) 5-Aminopentanoate <=> 5-Oxopentanoate. 5-Aminopentanoate + 2-Oxoglutarate <=> 5-Oxopentanoate + L-Glutamate (R02274, EC 2.6.1.48). Catalysed by 4-aminobutyrate aminotransferase / (S)-3-amino-2-methylpropionate transaminase / 5-aminovalerate transaminase: SRO_2163, SRO_6644.
4) 5-Oxopentanoate <=> Glutarate. 5-Oxopentanoate + NAD+ + H2O <=> Glutarate + NADH + H+ (R02401, EC 1.2.1.20). Catalysed by succinate-semialdehyde dehydrogenase / glutarate-semialdehyde dehydrogenase: SRO_2968, SRO_6253.
5) Glutarate + 2-Oxoglutarate => (S)-2-Hydroxyglutarate + Succinate. Reaction R12216. No gene is listed for this step.
6) (S)-2-Hydroxyglutarate => 2-Oxoglutarate. (S)-2-Hydroxyglutarate + Quinone <=> 2-Oxoglutarate + Hydroquinone (R12217, EC 1.1.5.13). Catalysed by (S)-2-hydroxyglutarate dehydrogenase: SRO_3901.
7) From the product of step 4: Glutarate => Glutaryl-CoA. Reaction R13035. No gene is listed for this step.
8) Glutaryl-CoA => Crotonoyl-CoA. Glutaryl-CoA + Electron-transferring flavoprotein <=> Crotonoyl-CoA + Reduced electron-transferring flavoprotein + CO2 (R02488, EC 1.3.8.6). Catalysed by glutaryl-CoA dehydrogenase: SRO_5722.
9) Crotonoyl-CoA => (S)-3-Hydroxybutanoyl-CoA. (S)-3-Hydroxybutanoyl-CoA <=> Crotonoyl-CoA + H2O (R03026, EC 4.2.1.17). Catalysed by enoyl-CoA hydratase: SRO_2377; 3-hydroxyacyl-CoA dehydrogenase / enoyl-CoA hydratase / 3-hydroxybutyryl-CoA epimerase: SRO_1231.
10) (S)-3-Hydroxybutanoyl-CoA <=> Acetoacetyl-CoA. (S)-3-Hydroxybutanoyl-CoA + NAD+ <=> Acetoacetyl-CoA + NADH + H+ (R01975, EC 1.1.1.35). Catalysed by 3-hydroxyacyl-CoA dehydrogenase / enoyl-CoA hydratase / 3-hydroxybutyryl-CoA epimerase: SRO_1231.
11) Acetoacetyl-CoA => Acetyl-CoA. 2 Acetyl-CoA <=> CoA + Acetoacetyl-CoA (R00238, EC 2.3.1.16, 2.3.1.9). Catalysed by acetyl-CoA C-acetyltransferase: SRO_5109, SRO_4393, SRO_2438, SRO_6658, SRO_1232, SRO_5449.

Further reactions:
* Enzyme N6-(dihydrolipoyl)lysine => Enzyme N6-(lipoyl)lysine. Enzyme N6-(dihydrolipoyl)lysine + NAD+ <=> Enzyme N6-(lipoyl)lysine + NADH + H+ (R07618, EC 1.8.1.4). Catalysed by dihydrolipoyl dehydrogenase: SRO_5281, SRO_1726.
* Cadaverine => 5-Aminopentanal. Cadaverine + 2-Oxoglutarate <=> 5-Aminopentanal + L-Glutamate (R12214, EC 2.6.1.82). Catalysed by putrescine aminotransferase: SRO_1833, SRO_1121.
* 4-Trimethylammoniobutanal => 4-Trimethylammoniobutanoate. 4-Trimethylammoniobutanal + NAD+ + H2O <=> 4-Trimethylammoniobutanoate + NADH + H+ (R03283, EC 1.2.1.3). Catalysed by aldehyde dehydrogenase (NAD+): SRO_2848, SRO_5762, SRO_3341, SRO_5126.

Compounds on the reference map, across all species:
Acetyl-CoA; 2-Oxoglutarate; Glycine; Succinate; L-Lysine; Thiamin diphosphate; Butanoyl-CoA; Acetoacetate; 2-Oxoadipate; Acetoacetyl-CoA; L-Pipecolate; 5-Aminopentanoate; N6-(L-1,3-Dicarboxypropyl)-L-lysine; (S)-2,3,4,5-Tetrahydropyridine-2-carboxylate; Carnitine; Glutarate; Glutaryl-CoA; D-Lysine; Crotonoyl-CoA; L-2-Aminoadipate; 5-Aminopentanamide; (R)-2-Hydroxyglutarate; (3S)-3,6-Diaminohexanoate; (S)-3-Hydroxybutanoyl-CoA; 4-Trimethylammoniobutanal; 4-Trimethylammoniobutanoate; (3S,5S)-3,5-Diaminohexanoate; Procollagen 5-hydroxy-L-lysine; (3S)-3-Hydroxy-N6,N6,N6-trimethyl-L-lysine; Cadaverine; Protein lysine; N6-Acetyl-L-lysine; 5-Acetamidopentanoate; (S)-2-Hydroxyglutarate; 6-Amino-2-oxohexanoate; 5-Oxopentanoate; 5-Phosphooxy-L-lysine; (S)-5-Amino-3-oxohexanoic acid; N6,N6,N6-Trimethyl-L-lysine; D-Lysopine; L-2-Aminoadipate 6-semialdehyde; Delta1-Piperideine-2-carboxylate; 5-(D-Galactosyloxy)-L-lysine-procollagen; (2R,5S)-2,5-Diaminohexanoate; L-3-Aminobutyryl-CoA; Protein N6-methyl-L-lysine; Protein N6,N6-dimethyl-L-lysine; Protein N6,N6,N6-trimethyl-L-lysine; 6-Acetamido-2-oxohexanoate; 2-Amino-5-oxohexanoate; [Dihydrolipoyllysine-residue succinyltransferase] S-glutaryldihydrolipoyllysine; 5-Aminopentanal; Enzyme N6-(lipoyl)lysine; Enzyme N6-(dihydrolipoyl)lysine; L-Hydroxylysine; 4-Carboxy-1-hydroxybutyryl-ThPP

The pathway described above: Lysine degradation - Streptomyces rochei
KEGG pathway srj00310
Class: Metabolism > Amino acid metabolism

Related pathways:
* Citrate cycle (TCA cycle); Lysine biosynthesis; Penicillin and cephalosporin biosynthesis; Biotin metabolism
